# Cellular respiration > oxidative phosphorylation > cytochrome c oxidase complex

Organism: Oryza brachyantha
Source: MapMan bin assignment (PLAZA 5.0)

Cellular respiration > oxidative phosphorylation > cytochrome c oxidase complex > core components (8):
LOC102713654 OB01G31980 OB02G42320 OB03G29210 OB03G42700 OB04G24730 OB06G12540 OB12G22630

Cellular respiration > oxidative phosphorylation > cytochrome c oxidase complex > accessory assembly components (12):
OB03G39120 OB02G22320 LOC102722695 LOC102706823 OB03G46400 OB09G17140 OB02G13840 OB02G42570 LOC102699619 OB03G11230 LOC102704960 OB10G23190

Identifier: 2.4.5
Parent bin: Cellular respiration > oxidative phosphorylation
Child terms with annotated genes: Cellular respiration > oxidative phosphorylation > cytochrome c oxidase complex > core components (8); Cellular respiration > oxidative phosphorylation > cytochrome c oxidase complex > accessory assembly components (12)
